Organism: Ceratitis capitata. Proteins placed by automatic annotation (unreviewed entries).

Sub-pathway: pyridoxal 5'-phosphate from pyridoxal
Step 1 of 1: pyridoxal kinase (EC 2.7.1.35). Genes: PDXK (W8BWS5)
  pyridoxal + ATP = pyridoxal 5'-phosphate + ADP + H(+) [RHEA:10224]
  pyridoxine + ATP = pyridoxine 5'-phosphate + ADP + H(+) [RHEA:25108]
  pyridoxamine + ATP = pyridoxamine 5'-phosphate + ADP + H(+) [RHEA:25104]

Not placed at a step:
Other members. Genes: PNPO (W8BWC5), CCAP1982_LOCUS4694 (A0A811UCD0), CCAP1982_LOCUS9228 (A0A811UPT6), CCAP1982_LOCUS13194 (A0A811V161)

Pathway: pyridoxal 5'-phosphate salvage (cofactor metabolism) in Ceratitis capitata.
